Organism: Marinobacterium iners DSM 11526. Proteins placed by automatic annotation (unreviewed entries).

Member: diguanylate cyclase (EC 2.7.7.65). Genes: SAMN02745729_101528 (A0A1H3YM24)
  2 GTP = 3',3'-c-di-GMP + 2 diphosphate [RHEA:24898]

Pathway: 3',5'-cyclic di-GMP biosynthesis (purine metabolism) in Marinobacterium iners DSM 11526.
